A KEGG organism pathway
Organism: Gilvimarinus sp. DA14 (Prokaryotes > Bacteria > other Gammaproteobacteria > Gilvimarinus)
The steps and any description are KEGG's general ones. This genome's genes are matched to them by orthology.
Only part of this genome's gene assignments is listed here.

[Reaction sequence 1 (genes listed for only part of it)]
1) Chorismate <=> 4-Hydroxybenzoate. 4-Hydroxybenzoate + Pyruvate <=> Chorismate (R01302, EC 4.1.3.40). Catalysed by chorismate lyase: NHM04_09965.
2) 4-Hydroxybenzoate + all-trans-Polyprenyl diphosphate => 4-Hydroxy-3-polyprenylbenzoate. all-trans-Polyprenyl diphosphate + 4-Hydroxybenzoate <=> 4-Hydroxy-3-polyprenylbenzoate + Diphosphate (R05000, EC 2.5.1.39). Catalysed by 4-hydroxybenzoate polyprenyltransferase: ubiA (NHM04_09970).
3) 4-Hydroxy-3-polyprenylbenzoate => 2-Polyprenylphenol. 2-Polyprenylphenol + CO2 <=> 4-Hydroxy-3-polyprenylbenzoate (R04985, EC 4.1.1.98). Catalysed by 4-hydroxy-3-polyprenylbenzoate decarboxylase: ubiD (NHM04_12440).
4) 2-Polyprenylphenol => 2-Polyprenyl-6-hydroxyphenol. Reaction R08768.
5) 2-Polyprenyl-6-hydroxyphenol => 2-Polyprenyl-6-methoxyphenol. 2-Polyprenyl-6-hydroxyphenol + S-Adenosyl-L-methionine <=> 2-Polyprenyl-6-methoxyphenol + S-Adenosyl-L-homocysteine (R08769, EC 2.1.1.222). Catalysed by 2-polyprenyl-6-hydroxyphenyl methylase / 3-demethylubiquinone-9 3-methyltransferase: ubiG (NHM04_02900).
6) 2-Polyprenyl-6-methoxyphenol => 2-Methoxy-6-all-trans-polyprenyl-1,4-benzoquinol. 2-Polyprenyl-6-methoxyphenol + Oxygen <=> 2-Methoxy-6-all-trans-polyprenyl-1,4-benzoquinol + H2O (R12658, EC 1.14.13.-). Catalysed by 2-octaprenyl-6-methoxyphenol hydroxylase: ubiH (NHM04_12225).
7) 2-Methoxy-6-all-trans-polyprenyl-1,4-benzoquinol => 5-Methoxy-2-methyl-3-(all-trans-polyprenyl)benzene-1,4-diol. S-Adenosyl-L-methionine + 2-Methoxy-6-all-trans-polyprenyl-1,4-benzoquinol <=> S-Adenosyl-L-homocysteine + 5-Methoxy-2-methyl-3-(all-trans-polyprenyl)benzene-1,4-diol (R09737, EC 2.1.1.201). Catalysed by demethylmenaquinone methyltransferase / 2-methoxy-6-polyprenyl-1,4-benzoquinol methylase: ubiE (NHM04_13745).
8) 5-Methoxy-2-methyl-3-(all-trans-polyprenyl)benzene-1,4-diol => 3-Demethylubiquinol. 5-Methoxy-2-methyl-3-(all-trans-polyprenyl)benzene-1,4-diol + Reduced acceptor + Oxygen <=> 3-Demethylubiquinol + Acceptor + H2O (R12067, EC 1.14.99.60). Catalysed by 3-demethoxyubiquinol 3-hydroxylase: coq7 (NHM04_05760).
9) 3-Demethylubiquinol => Ubiquinol. S-Adenosyl-L-methionine + 3-Demethylubiquinol <=> S-Adenosyl-L-homocysteine + Ubiquinol (R12657, EC 2.1.1.64). Catalysed by 2-polyprenyl-6-hydroxyphenyl methylase / 3-demethylubiquinone-9 3-methyltransferase: ubiG.

[Further reactions]
Demethylmenaquinol => Menaquinol. Demethylmenaquinol + S-Adenosyl-L-methionine <=> Menaquinol + S-Adenosyl-L-homocysteine (R09736, EC 2.1.1.163). Catalysed by demethylmenaquinone methyltransferase / 2-methoxy-6-polyprenyl-1,4-benzoquinol methylase: ubiE.
Phylloquinone => Phylloquinol. Phylloquinone + NADH + H+ <=> Phylloquinol + NAD+ (R03816, EC 1.6.5.2). Catalysed by NAD(P)H dehydrogenase (quinone): wrbA (NHM04_00760).
Links 2-Polyprenyl-3-methyl-6-methoxy-1,4-benzoquinone and 2-Polyprenyl-3-methyl-5-hydroxy-6-methoxy-1,4-benzoquinone. 2-Polyprenyl-3-methyl-6-methoxy-1,4-benzoquinone + Reduced acceptor + Oxygen <=> 2-Polyprenyl-3-methyl-5-hydroxy-6-methoxy-1,4-benzoquinone + Acceptor + H2O (R08775, EC 1.14.13.-). Catalysed by 3-demethoxyubiquinol 3-hydroxylase: coq7.
Menaquinone => Menaquinol. Menaquinone + H+ + NADH <=> Menaquinol + NAD+ (R02964, EC 1.6.5.2). Catalysed by NAD(P)H dehydrogenase (quinone): wrbA.
2-Polyprenyl-6-methoxyphenol + Oxygen <=> 2-Polyprenyl-6-methoxy-1,4-benzoquinone + H2O (R08773, EC 1.14.13.-). Catalysed by 2-octaprenyl-6-methoxyphenol hydroxylase: ubiH.
2-Polyprenyl-6-methoxy-1,4-benzoquinone + S-Adenosyl-L-methionine <=> 2-Polyprenyl-3-methyl-6-methoxy-1,4-benzoquinone + S-Adenosyl-L-homocysteine (R08774). Catalysed by demethylmenaquinone methyltransferase / 2-methoxy-6-polyprenyl-1,4-benzoquinol methylase: ubiE.

The pathway described above: Ubiquinone and other terpenoid-quinone biosynthesis - Gilvimarinus sp. DA14
KEGG pathway gil00130
Class: Metabolism > Metabolism of cofactors and vitamins

[Modules complete in this genome]
Ubiquinone biosynthesis, prokaryotes, chorismate (+ polyprenyl-PP) => ubiquinol (M00117)
